# DNA damage response > mismatch repair (MMR) > MSH2-x mismatch repair heterodimer components

Organism: Chenopodium quinoa
Source: MapMan bin assignment (MapMan store resource 546)

DNA damage response > mismatch repair (MMR) > MSH2-x mismatch repair heterodimer components > component MSH2 (3):
aur62032190-ra, aur62036955-ra, aur62043676-ra

DNA damage response > mismatch repair (MMR) > MSH2-x mismatch repair heterodimer components > component MSH3 (2):
aur62021201-ra, aur62015994-ra

DNA damage response > mismatch repair (MMR) > MSH2-x mismatch repair heterodimer components > component MSH6 (2):
- aur62011818-ra
- aur62024662-ra

DNA damage response > mismatch repair (MMR) > MSH2-x mismatch repair heterodimer components > component MSH7 (2):
aur62011008-ra, aur62021519-ra

Identifier: 14.7.1
Parent bin: DNA damage response > mismatch repair (MMR)
Child terms with annotated genes: DNA damage response > mismatch repair (MMR) > MSH2-x mismatch repair heterodimer components > component MSH2 (3); DNA damage response > mismatch repair (MMR) > MSH2-x mismatch repair heterodimer components > component MSH3 (2); DNA damage response > mismatch repair (MMR) > MSH2-x mismatch repair heterodimer components > component MSH6 (2); DNA damage response > mismatch repair (MMR) > MSH2-x mismatch repair heterodimer components > component MSH7 (2)
